MapMan bin: Cell cycle organisation > mitosis and meiosis > sister chromatid separation > cohesin loading
Species: Schrenkiella parvula
Database: MapMan bin assignment (PLAZA 5.0)
Identifier: 13.3.4.2
Parent bin: Cell cycle organisation > mitosis and meiosis > sister chromatid separation
Child terms with annotated genes: Cell cycle organisation > mitosis and meiosis > sister chromatid separation > cohesin loading > SCC2-SCC4 adherin complex (2); Cell cycle organisation > mitosis and meiosis > sister chromatid separation > cohesin loading > adherin-recruiting kinase (CDC7) (1)

Cell cycle organisation > mitosis and meiosis > sister chromatid separation > cohesin loading > SCC2-SCC4 adherin complex (2):
- Sp6g28560
- Sp6g13540

Cell cycle organisation > mitosis and meiosis > sister chromatid separation > cohesin loading > adherin-recruiting kinase (CDC7) (1):
Sp7g17210
